# Protein homeostasis > ubiquitin-proteasome system > ubiquitin-fold protein conjugation > Cullin-based ubiquitylation complexes > SKP1-CUL1-FBX (SCF) E3 ubiquitin ligase complexes > UBQ-E2-recruiting component RBX1

Organism: Calamus simplicifolius
Source: MapMan bin assignment (PLAZA 5.0)

Genes assigned to this bin (3):
- CALSI_Maker00011663
- CALSI_Maker00018490
- CALSI_Maker00025951

Identifier: 19.2.2.8.1.3
Parent bin: Protein homeostasis > ubiquitin-proteasome system > ubiquitin-fold protein conjugation > Cullin-based ubiquitylation complexes > SKP1-CUL1-FBX (SCF) E3 ubiquitin ligase complexes
